# Protein modification > phosphorylation > CAMK protein kinase superfamily > SNF1-related SnRK1 kinase complex

Organism: Quercus lobata
Source: MapMan bin assignment (PLAZA 5.0)

Protein modification > phosphorylation > CAMK protein kinase superfamily > SNF1-related SnRK1 kinase complex > catalytic subunit alpha (2):
LOC115966890, LOC115976923

Protein modification > phosphorylation > CAMK protein kinase superfamily > SNF1-related SnRK1 kinase complex > regulatory subunit beta (5):
QL01p007443, LOC115982864, QL09p001089, QL04p068501, LOC115992914

Protein modification > phosphorylation > CAMK protein kinase superfamily > SNF1-related SnRK1 kinase complex > regulatory subunit gamma (4):
LOC115967967 LOC115982889 QL10p003695 KING1

Protein modification > phosphorylation > CAMK protein kinase superfamily > SNF1-related SnRK1 kinase complex > regulatory subunit betagamma (3):
LOC115994623 QL03p007418 QL03p007686

Identifier: 18.4.5.1
Parent bin: Protein modification > phosphorylation > CAMK protein kinase superfamily
Child terms with annotated genes: Protein modification > phosphorylation > CAMK protein kinase superfamily > SNF1-related SnRK1 kinase complex > catalytic subunit alpha (2); Protein modification > phosphorylation > CAMK protein kinase superfamily > SNF1-related SnRK1 kinase complex > regulatory subunit beta (5); Protein modification > phosphorylation > CAMK protein kinase superfamily > SNF1-related SnRK1 kinase complex > regulatory subunit gamma (4); Protein modification > phosphorylation > CAMK protein kinase superfamily > SNF1-related SnRK1 kinase complex > regulatory subunit betagamma (3)
